# External stimuli response > toxic compounds > heavy metal

Organism: Selaginella moellendorffii
Source: MapMan bin assignment (PLAZA 5.0)

External stimuli response > toxic compounds > heavy metal > metallothionein (1):
- SMO358G0048

Identifier: 26.7.1
Parent bin: External stimuli response > toxic compounds
Child terms with annotated genes: External stimuli response > toxic compounds > heavy metal > metallothionein (1)
